MapMan bin: Protein biosynthesis > aminoacyl-tRNA synthetase activities > glutamyl-tRNA-dependent amidotransferase complex > component GatA
Species: Elaeis guineensis
Database: MapMan bin assignment (PLAZA 5.0)
Identifier: 17.2.8.1
Parent bin: Protein biosynthesis > aminoacyl-tRNA synthetase activities > glutamyl-tRNA-dependent amidotransferase complex

Genes assigned to this bin (1):
- p5.00_sc00035_p0049
